AGORA2 Cronobacter sakazakii ES15: Transport, periplasmatic (part 2 of 2)
Organism: Cronobacter sakazakii ES15
416 reactions.

- ATP [cytosol] + Glycylphenylalanine [periplasm] + H2O [cytosol] → ADP [cytosol] + Glycylphenylalanine [cytosol] + H+ [cytosol] + phosphate [cytosol]. Glycyl-L-phenylalanine transport via ABC system, periplasmatic, no gene assigned.
- Glycylproline [extracellular space] ⇌ Glycylproline [periplasm]. Glycylproline diffusion extracellular to periplasm, no gene assigned.
- ATP [cytosol] + Glycylproline [periplasm] + H2O [cytosol] → ADP [cytosol] + Glycylproline [cytosol] + H+ [cytosol] + phosphate [cytosol]. Glycyl-L-proline transport via ABC system, periplasmatic, no gene assigned.
- Glycyl-L-tyrosine [extracellular space] ⇌ Glycyl-L-tyrosine [periplasm]. Glycyl-L-tyrosine diffusion extracellular to periplasm, no gene assigned.
- ATP [cytosol] + Glycyl-L-tyrosine [periplasm] + H2O [cytosol] → ADP [cytosol] + Glycyl-L-tyrosine [cytosol] + H+ [cytosol] + phosphate [cytosol]. Glycyl-L-tyrosine transport via ABC system, periplasmatic, no gene assigned.
- Glycine [extracellular space] ⇌ Glycine [periplasm]. Glycine diffusion extracellular to periplasm, no gene assigned.
- Glycine [periplasm] + H+ [periplasm] ⇌ Glycine [cytosol] + H+ [cytosol]. Glycine Reversible Transport via Proton Symport, periplasmatic, no gene assigned.
- H2O [extracellular space] ⇌ H2O [periplasm]. Water diffusion extracellular to periplasm, no gene assigned.
- H2O [periplasm] ⇌ H2O [cytosol]. H2O Transport via Diffusion, periplasmatic, no gene assigned.
- Hexadecanoate (n-C16:0) [extracellular space] ⇌ Hexadecanoate (n-C16:0) [periplasm]. Hexadecanoate (n-C16:0) diffusion extracellular to periplasm, no gene assigned.
- H+ [periplasm] + Hexadecanoate (n-C16:0) [periplasm] → H+ [cytosol] + Hexadecanoate (n-C16:0) [cytosol]. Hexadecanoate transport via proton symport, periplasmatic, no gene assigned.
- hexanesulfonate [extracellular space] ⇌ hexanesulfonate [periplasm]. hexanesulfonate diffusion extracellular to periplasm, no gene assigned.
- ATP [cytosol] + H2O [cytosol] + hexanesulfonate [periplasm] → ADP [cytosol] + H+ [cytosol] + hexanesulfonate [cytosol] + phosphate [cytosol]. hexanesulfonate transport via ABC system, periplasmatic, no gene assigned.
- ATP [cytosol] + H2O [cytosol] + Hg2+ [cytosol] → ADP [cytosol] + H+ [cytosol] + Hg2+ [periplasm] + phosphate [cytosol]. Mercury (Hg+2) ABC transporter, periplasmatic, no gene assigned.
- Hg2+ [extracellular space] ⇌ Hg2+ [periplasm]. Hg2+ diffusion extracellular to periplasm, no gene assigned.
- L-histidine [extracellular space] ⇌ L-histidine [periplasm]. L-histidine diffusion extracellular to periplasm, no gene assigned.
- ATP [cytosol] + H2O [cytosol] + L-histidine [periplasm] → ADP [cytosol] + H+ [cytosol] + L-histidine [cytosol] + phosphate [cytosol]. L-histidine transport via ABC system, periplasmatic (EC 3.6.3.21), no gene assigned.
- Hypoxanthine [extracellular space] ⇌ Hypoxanthine [periplasm]. Hypoxanthine diffusion extracellular to periplasm, no gene assigned.
- Hypoxanthine [periplasm] ⇌ Hypoxanthine [cytosol]. Hypoxanthine Transport, periplasmatic, no gene assigned.
- H+ [extracellular space] ⇌ H+ [periplasm]. proton diffusion extracellular to periplasm, no gene assigned.
- L-isoleucine [extracellular space] ⇌ L-isoleucine [periplasm]. L-isoleucine diffusion extracellular to periplasm, no gene assigned.
- ATP [cytosol] + H2O [cytosol] + L-isoleucine [periplasm] → ADP [cytosol] + H+ [cytosol] + L-isoleucine [cytosol] + phosphate [cytosol]. L-isoleucine transport via ABC system, periplasmatic, no gene assigned.
- H+ [periplasm] + L-isoleucine [periplasm] ⇌ H+ [cytosol] + L-isoleucine [cytosol]. L-isoleucine reversible transport via proton symport, periplasmatic, no gene assigned.
- L-isoleucine [periplasm] + Sodium [periplasm] → L-isoleucine [cytosol] + Sodium [cytosol]. Transport of L-Isoleucine  via Sodium Symport, periplasmatic, no gene assigned.
- myo-inositol [extracellular space] ⇌ myo-inositol [periplasm]. myo-inositol diffusion extracellular to periplasm, no gene assigned.
- H+ [periplasm] + myo-inositol [periplasm] ⇌ H+ [cytosol] + myo-inositol [cytosol]. Transport of Inositol via Proton Symport, periplasmatic, no gene assigned.
- Isethionic acid [extracellular space] ⇌ Isethionic acid [periplasm]. Isethionic acid diffusion extracellular to periplasm, no gene assigned.
- ATP [cytosol] + H2O [cytosol] + Isethionic acid [periplasm] → ADP [cytosol] + H+ [cytosol] + Isethionic acid [cytosol] + phosphate [cytosol]. isethionate transport via ABC system, periplasmatic, no gene assigned.
- Isoniazid [extracellular space] ⇌ Isoniazid [periplasm]. Isoniazid diffusion extracellular to periplasm, no gene assigned.
- Isoniazid [periplasm] ⇌ Isoniazid [cytosol]. Isoniazid permease, periplasmatic, no gene assigned.
- Kestopentaose (4 fru, 1 glc inulin-type fructo-oligosaccharide) [extracellular space] ⇌ Kestopentaose (4 fru, 1 glc inulin-type fructo-oligosaccharide) [periplasm]. Kestopentaose (4 fru, 1 glc inulin-type fructo-oligosaccharide) diffusion extracellular to periplasm, no gene assigned.
- Kestotetraose (3 fru, 1 glc inulin-type fructo-oligosaccharide) [extracellular space] ⇌ Kestotetraose (3 fru, 1 glc inulin-type fructo-oligosaccharide) [periplasm]. Kestotetraose (3 fru, 1 glc inulin-type fructo-oligosaccharide) diffusion extracellular to periplasm, no gene assigned.
- Kestose (2 fru, 1 glc inulin-type fructo-oligosaccharide) [extracellular space] ⇌ Kestose (2 fru, 1 glc inulin-type fructo-oligosaccharide) [periplasm]. Kestose (2 fru, 1 glc inulin-type fructo-oligosaccharide) diffusion extracellular to periplasm, no gene assigned.
- Lactulose [extracellular space] ⇌ Lactulose [periplasm]. Lactulose diffusion extracellular to periplasm, no gene assigned.
- H+ [periplasm] + Lactulose [periplasm] ⇌ H+ [cytosol] + Lactulose [cytosol]. Lactulose transport via proton symport, periplasmatic, no gene assigned.
- D-lactate [extracellular space] ⇌ D-lactate [periplasm]. D-lactate diffusion extracellular to periplasm, no gene assigned.
- H+ [periplasm] + D-lactate [periplasm] ⇌ H+ [cytosol] + D-lactate [cytosol]. D-Lactate Transport via Proton Symport, periplasmatic, no gene assigned.
- L-lactate [extracellular space] ⇌ L-lactate [periplasm]. L-lactate diffusion extracellular to periplasm, no gene assigned.
- H+ [periplasm] + L-lactate [periplasm] ⇌ H+ [cytosol] + L-lactate [cytosol]. L-Lactate Reversible Transport via Proton Symport, periplasmatic, no gene assigned.
- Lactose [extracellular space] ⇌ Lactose [periplasm]. Lactose diffusion extracellular to periplasm, no gene assigned.
- ATP [cytosol] + H2O [cytosol] + Lactose [periplasm] → ADP [cytosol] + H+ [cytosol] + Lactose [cytosol] + phosphate [cytosol]. lactose transport via ABC system (import), periplasmatic, no gene assigned.
- H+ [periplasm] + Lactose [periplasm] ⇌ H+ [cytosol] + Lactose [cytosol]. Lactose transport via proton symport, periplasmatic, no gene assigned.
- L-cysteate(1-) [extracellular space] ⇌ L-cysteate(1-) [periplasm]. L-cysteate(1-) diffusion extracellular to periplasm, no gene assigned.
- L-cysteate(1-) [periplasm] + ATP [cytosol] + H2O [cytosol] → L-cysteate(1-) [cytosol] + ADP [cytosol] + H+ [cytosol] + phosphate [cytosol]. L-cysteate transport via ABC system, periplasmatic, no gene assigned.
- L-leucine [extracellular space] ⇌ L-leucine [periplasm]. L-leucine diffusion extracellular to periplasm, no gene assigned.
- ATP [cytosol] + H2O [cytosol] + L-leucine [periplasm] → ADP [cytosol] + H+ [cytosol] + L-leucine [cytosol] + phosphate [cytosol]. L-leucine transport via ABC system, periplasmatic, no gene assigned.
- H+ [periplasm] + L-leucine [periplasm] ⇌ H+ [cytosol] + L-leucine [cytosol]. L-leucine reversible transport via proton symport, periplasmatic, no gene assigned.
- L-leucine [periplasm] + Sodium [periplasm] → L-leucine [cytosol] + Sodium [cytosol]. Transport of L-Leucine via Sodium Symport, periplasmatic, no gene assigned.
- L-lysine [extracellular space] ⇌ L-lysine [periplasm]. L-lysine diffusion extracellular to periplasm, no gene assigned.
- H+ [periplasm] + L-lysine [cytosol] → H+ [cytosol] + L-lysine [periplasm]. L-lysine transport out via proton antiport (cytoplasm to extracellular), periplasmatic, no gene assigned.
- L-Lyxose [extracellular space] ⇌ L-Lyxose [periplasm]. L-Lyxose diffusion extracellular to periplasm, no gene assigned.
- ATP [cytosol] + H2O [cytosol] + L-Lyxose [periplasm] → ADP [cytosol] + H+ [cytosol] + L-Lyxose [cytosol] + phosphate [cytosol]. L-lyxose transport via ABC system, periplasmatic, no gene assigned.
- Glycodeoxycholic Acid [extracellular space] ⇌ Glycodeoxycholic Acid [periplasm]. Glycodeoxycholic Acid diffusion extracellular to periplasm, no gene assigned.
- Maltohexaose [extracellular space] ⇌ Maltohexaose [periplasm]. Maltohexaose diffusion extracellular to periplasm, no gene assigned.
- ATP [cytosol] + H2O [cytosol] + Maltohexaose [periplasm] → ADP [cytosol] + H+ [cytosol] + Maltohexaose [cytosol] + phosphate [cytosol]. maltohexaose transport via ABC system, periplasmatic, no gene assigned.
- maltotriose [extracellular space] ⇌ maltotriose [periplasm]. maltotriose diffusion extracellular to periplasm, no gene assigned.
- ATP [cytosol] + H2O [cytosol] + maltotriose [periplasm] → ADP [cytosol] + H+ [cytosol] + maltotriose [cytosol] + phosphate [cytosol]. Maltotriose transport via ABC system, periplasmatic (EC 3.6.3), no gene assigned.
- Maltose [extracellular space] ⇌ Maltose [periplasm]. Maltose diffusion extracellular to periplasm, no gene assigned.
- ATP [cytosol] + H2O [cytosol] + Maltose [periplasm] → ADP [cytosol] + H+ [cytosol] + Maltose [cytosol] + phosphate [cytosol]. maltose transport via ABC system, periplasmatic (EC 3.6.3.19), no gene assigned.
- Maltose [periplasm] + Phosphoenolpyruvate [cytosol] → Maltose 6-phosphate [cytosol] + Pyruvate [cytosol]. maltose transport via PEP:Pyr PTS, periplasmatic, no gene assigned.
- L-malate [extracellular space] ⇌ L-malate [periplasm]. (S)-malate(2-) diffusion extracellular to periplasm, no gene assigned.
- 2 H+ [periplasm] + L-malate [periplasm] → 2 H+ [cytosol] + L-malate [cytosol]. Malate transport via proton symport (2 H), periplasmatic, no gene assigned.
- H+ [periplasm] + L-malate [periplasm] ⇌ H+ [cytosol] + L-malate [cytosol]. L-malate reversible transport via proton symport, periplasmatic, no gene assigned.
- mannotriose (beta-1,4) [extracellular space] ⇌ mannotriose (beta-1,4) [periplasm]. mannotriose (beta-1,4) diffusion extracellular to periplasm, no gene assigned.
- ATP [cytosol] + H2O [cytosol] + mannotriose (beta-1,4) [periplasm] → ADP [cytosol] + H+ [cytosol] + mannotriose (beta-1,4) [cytosol] + phosphate [cytosol]. mannotriose transport via ABC transporter, periplasmatic, no gene assigned.
- D-Mannose [extracellular space] ⇌ D-Mannose [periplasm]. D-Mannose diffusion extracellular to periplasm, no gene assigned.
- ATP [cytosol] + H2O [cytosol] + D-Mannose [periplasm] → ADP [cytosol] + H+ [cytosol] + D-Mannose [cytosol] + phosphate [cytosol]. mannose transport via ABC transporter, periplasmatic, no gene assigned.
- D-Mannose [periplasm] + Phosphoenolpyruvate [cytosol] → D-Mannose 6-phosphate [cytosol] + Pyruvate [cytosol]. D-mannose transport via PEP:Pyr PTS, periplasmatic, no gene assigned.
- Melibiose [extracellular space] ⇌ Melibiose [periplasm]. Melibiose diffusion extracellular to periplasm, no gene assigned.
- ATP [cytosol] + H2O [cytosol] + Melibiose [periplasm] → ADP [cytosol] + H+ [cytosol] + Melibiose [cytosol] + phosphate [cytosol]. melibiose transport via ABC system (import), periplasmatic, no gene assigned.
- methanol [extracellular space] ⇌ methanol [periplasm]. methanol diffusion extracellular to periplasm, no gene assigned.
- methanol [periplasm] ⇌ methanol [cytosol]. Methanol Diffusion, periplasmatic, no gene assigned.
- L-methionyl-L-alanine [extracellular space] ⇌ L-methionyl-L-alanine [periplasm]. L-methionyl-L-alanine diffusion extracellular to periplasm, no gene assigned.
- ATP [cytosol] + H2O [cytosol] + L-methionyl-L-alanine [periplasm] → ADP [cytosol] + H+ [cytosol] + L-methionyl-L-alanine [cytosol] + phosphate [cytosol]. L-methionyl-L-alanine transport via ABC system, periplasmatic, no gene assigned.
- L-methionine-R-sulfoxide [extracellular space] ⇌ L-methionine-R-sulfoxide [periplasm]. L-methionine-R-sulfoxide diffusion extracellular to periplasm, no gene assigned.
- ATP [cytosol] + H2O [cytosol] + L-methionine-R-sulfoxide [periplasm] → ADP [cytosol] + H+ [cytosol] + L-methionine-R-sulfoxide [cytosol] + phosphate [cytosol]. L-methionine R-oxide transport via ABC system, periplasmatic, no gene assigned.
- L-Methionine Sulfoxide [extracellular space] ⇌ L-Methionine Sulfoxide [periplasm]. L-Methionine Sulfoxide diffusion extracellular to periplasm, no gene assigned.
- ATP [cytosol] + H2O [cytosol] + L-Methionine Sulfoxide [periplasm] → ADP [cytosol] + H+ [cytosol] + L-Methionine Sulfoxide [cytosol] + phosphate [cytosol]. L-methionine S-oxide transport via ABC system, periplasmatic, no gene assigned.
- D-Methionine [extracellular space] ⇌ D-Methionine [periplasm]. D-Methionine diffusion extracellular to periplasm, no gene assigned.
- ATP [cytosol] + H2O [cytosol] + D-Methionine [periplasm] → ADP [cytosol] + H+ [cytosol] + D-Methionine [cytosol] + phosphate [cytosol]. D-methionine transport via ABC system, periplasmatic, no gene assigned.
- L-methionine [extracellular space] ⇌ L-methionine [periplasm]. L-methionine diffusion extracellular to periplasm, no gene assigned.
- ATP [cytosol] + H2O [cytosol] + L-methionine [periplasm] → ADP [cytosol] + H+ [cytosol] + L-methionine [cytosol] + phosphate [cytosol]. L-methionine transport via ABC system, periplasmatic, no gene assigned.
- magnesium [extracellular space] ⇌ magnesium [periplasm]. magnesium diffusion extracellular to periplasm, no gene assigned.
- ATP [cytosol] + H2O [cytosol] + magnesium [periplasm] → ADP [cytosol] + H+ [cytosol] + magnesium [cytosol] + phosphate [cytosol]. magnesium transport via ABC system, periplasmatic, no gene assigned.
- magnesium [cytosol] ⇌ magnesium [periplasm]. magnesium transport in/out via permease (no H+), periplasmatic, no gene assigned.
- Menaquinone 8 [cytosol] ⇌ Menaquinone 8 [periplasm]. Menaquinone Secretion/ Uptake (Menaquinone 8), periplasmatic, no gene assigned.
- Menaquinone 8 [extracellular space] ⇌ Menaquinone 8 [periplasm]. Menaquinone 8 diffusion extracellular to periplasm, no gene assigned.
- Mn2+ [extracellular space] ⇌ Mn2+ [periplasm]. Mn2+ diffusion extracellular to periplasm, no gene assigned.
- H+ [periplasm] + Mn2+ [periplasm] → H+ [cytosol] + Mn2+ [cytosol]. manganese transport in via proton symport, periplasmatic, no gene assigned.
- D-Mannitol [extracellular space] ⇌ D-Mannitol [periplasm]. D-Mannitol diffusion extracellular to periplasm, no gene assigned.
- D-Mannitol [periplasm] + Phosphoenolpyruvate [cytosol] → D-Mannitol 1-phosphate [cytosol] + Pyruvate [cytosol]. mannitol transport via PEP:Pyr PTS, periplasmatic, no gene assigned.
- 3-(n-Morpholino)Propanesulfonic Acid [extracellular space] ⇌ 3-(n-Morpholino)Propanesulfonic Acid [periplasm]. 3-(n-Morpholino)Propanesulfonic Acid diffusion extracellular to periplasm, no gene assigned.
- ATP [cytosol] + H2O [cytosol] + 3-(n-Morpholino)Propanesulfonic Acid [periplasm] → ADP [cytosol] + H+ [cytosol] + 3-(n-Morpholino)Propanesulfonic Acid [cytosol] + phosphate [cytosol]. MOPS transport via ABC system, periplasmatic, no gene assigned.
- methanesulfonate [extracellular space] ⇌ methanesulfonate [periplasm]. methanesulfonate diffusion extracellular to periplasm, no gene assigned.
- ATP [cytosol] + H2O [cytosol] + methanesulfonate [periplasm] → ADP [cytosol] + H+ [cytosol] + methanesulfonate [cytosol] + phosphate [cytosol]. methanesulfonate transport via ABC system (periplasm), periplasmatic, no gene assigned.
- Sodium [extracellular space] ⇌ Sodium [periplasm]. Sodium diffusion extracellular to periplasm, no gene assigned.
- H+ [periplasm] + Sodium [cytosol] ⇌ H+ [cytosol] + Sodium [periplasm]. Sodium Proton Antiporter (H:Na Is 1:1), periplasmatic, no gene assigned.
- Nitrosochloramphenicol [extracellular space] ⇌ Nitrosochloramphenicol [periplasm]. Nitrosochloramphenicol diffusion extracellular to periplasm, no gene assigned.
- Nitrosochloramphenicol [periplasm] ⇌ Nitrosochloramphenicol [cytosol]. Nitrosochloramphenicol transport, reversible, hypothetical reaction, periplasmatic, no gene assigned.
- Ammonium [periplasm] ⇌ Ammonium [cytosol]. Transport of Ammonium ion, periplasmatic, no gene assigned.
- Ammonium [extracellular space] ⇌ Ammonium [periplasm]. Ammonium diffusion extracellular to periplasm, no gene assigned.
- nickel [extracellular space] ⇌ nickel [periplasm]. nickel diffusion extracellular to periplasm, no gene assigned.
- ATP [cytosol] + H2O [cytosol] + nickel [periplasm] → ADP [cytosol] + H+ [cytosol] + nickel [cytosol] + phosphate [cytosol]. nickel transport via ABC system, periplasmatic, no gene assigned.
- NMN [extracellular space] ⇌ NMN [periplasm]. NMN diffusion extracellular to periplasm, no gene assigned.
- NMN [periplasm] → NMN [cytosol]. NMN permease, periplasmatic, no gene assigned.
- Nitrite [extracellular space] ⇌ Nitrite [periplasm]. Nitrite diffusion extracellular to periplasm, no gene assigned.
- Nitrate [extracellular space] ⇌ Nitrate [periplasm]. Nitrate diffusion extracellular to periplasm, no gene assigned.
- ATP [cytosol] + H2O [cytosol] + Nitrate [periplasm] → ADP [cytosol] + H+ [cytosol] + Nitrate [cytosol] + phosphate [cytosol]. nitrate transport via ABC system, periplasmatic (EC 3.6.3.26), no gene assigned.
- H+ [periplasm] + Nitrate [periplasm] → H+ [cytosol] + Nitrate [cytosol]. nitrate transport in via proton symport, periplasmatic, no gene assigned.
- Nitrite [cytosol] + Nitrate [periplasm] → Nitrite [periplasm] + Nitrate [cytosol]. nitrate transport in via nitrite antiport, periplasmatic, no gene assigned.
- Nitrazepam, Benzalin, Neozepam [extracellular space] ⇌ Nitrazepam, Benzalin, Neozepam [periplasm]. Nitrazepam, Benzalin, Neozepam diffusion extracellular to periplasm, no gene assigned.
- Nitrazepam, Benzalin, Neozepam [periplasm] ⇌ Nitrazepam, Benzalin, Neozepam [cytosol]. Nitrazepam transport, reversible, hypothetical reaction, periplasmatic, no gene assigned.
- O2 [periplasm] → O2 [cytosol]. O2 transport in via diffusion, periplasmatic, no gene assigned.
- O2 [extracellular space] ⇌ O2 [periplasm]. O2 diffusion extracellular to periplasm, no gene assigned.
- octadecanoate (n-C18:0) [extracellular space] ⇌ octadecanoate (n-C18:0) [periplasm]. octadecanoate (n-C18:0) diffusion extracellular to periplasm, no gene assigned.
- H+ [periplasm] + octadecanoate (n-C18:0) [periplasm] → H+ [cytosol] + octadecanoate (n-C18:0) [cytosol]. Octadecanoate transport via proton symport, periplasmatic, no gene assigned.
- oxalate(2-) [cytosol] → oxalate(2-) [periplasm]. Oxalate secretion by diffusion, periplasmatic, no gene assigned.
- oxalate(2-) [extracellular space] ⇌ oxalate(2-) [periplasm]. oxalate(2-) diffusion extracellular to periplasm, no gene assigned.
- Lead [extracellular space] ⇌ Lead [periplasm]. Lead diffusion extracellular to periplasm, no gene assigned.
- ATP [cytosol] + H2O [cytosol] + Lead [cytosol] → ADP [cytosol] + H+ [cytosol] + Lead [periplasm] + phosphate [cytosol]. Lead (Pb+2) ABC transporter, periplasmatic, no gene assigned.
- p-Cresol [extracellular space] ⇌ p-Cresol [periplasm]. p-Cresol diffusion extracellular to periplasm, no gene assigned.
- H+ [periplasm] + p-Cresol [periplasm] ⇌ H+ [cytosol] + p-Cresol [cytosol]. p-cresol transport via proton symport, periplasmatic, no gene assigned.
- Protoheme [extracellular space] ⇌ Protoheme [periplasm]. Protoheme diffusion extracellular to periplasm, no gene assigned.
- ATP [cytosol] + H2O [cytosol] + Protoheme [periplasm] → ADP [cytosol] + H+ [cytosol] + Protoheme [cytosol] + phosphate [cytosol]. Heme transport via ABC system, periplasmatic, no gene assigned.
- L-phenylalanine [extracellular space] ⇌ L-phenylalanine [periplasm]. L-phenylalanine diffusion extracellular to periplasm, no gene assigned.
- H+ [periplasm] + L-phenylalanine [periplasm] ⇌ H+ [cytosol] + L-phenylalanine [cytosol]. L-phenylalanine reversible transport via proton symport, periplasmatic, no gene assigned.
- Pimelate [extracellular space] ⇌ Pimelate [periplasm]. Pimelate diffusion extracellular to periplasm, no gene assigned.
- Pimelate [periplasm] ⇌ Pimelate [cytosol]. pimelate transport via diffusion, reversible, periplasmatic, no gene assigned.
- ATP [cytosol] + H2O [cytosol] + phosphate [periplasm] → ADP [cytosol] + H+ [cytosol] + 2 phosphate [cytosol]. phosphate transport via ABC system, periplasmatic, no gene assigned.
- H+ [periplasm] + phosphate [periplasm] → H+ [cytosol] + phosphate [cytosol]. PIt6b irreversible, periplasmatic, no gene assigned.
- 3 Sodium [periplasm] + phosphate [periplasm] → 3 Sodium [cytosol] + phosphate [cytosol]. PIt7ir, periplasmatic, no gene assigned.
- phosphate [extracellular space] ⇌ phosphate [periplasm]. hydrogenphosphate diffusion extracellular to periplasm, no gene assigned.
- (R)-Pantothenate [extracellular space] ⇌ (R)-Pantothenate [periplasm]. (R)-Pantothenate diffusion extracellular to periplasm, no gene assigned.
- Sodium [periplasm] + (R)-Pantothenate [periplasm] → Sodium [cytosol] + (R)-Pantothenate [cytosol]. Pantothenate sodium symporter, periplasmatic, no gene assigned.
- Diphosphate [cytosol] → Diphosphate [periplasm]. Diphosphate exporter, periplasmatic, no gene assigned.
- Diphosphate [extracellular space] ⇌ Diphosphate [periplasm]. Diphosphate diffusion extracellular to periplasm, no gene assigned.
- Phenylpropanoate [extracellular space] ⇌ Phenylpropanoate [periplasm]. Phenylpropanoate diffusion extracellular to periplasm, no gene assigned.
- H+ [periplasm] + Phenylpropanoate [periplasm] ⇌ H+ [cytosol] + Phenylpropanoate [cytosol]. 3-phenylpropionate transport via proton symport, reversible, periplasmatic, no gene assigned.
- L-proline [extracellular space] ⇌ L-proline [periplasm]. L-proline diffusion extracellular to periplasm, no gene assigned.
- L-proline [periplasm] ⇌ L-proline [cytosol]. Transport of Proline via Pat4, periplasmatic, no gene assigned.
- ATP [cytosol] + H2O [cytosol] + L-proline [periplasm] → ADP [cytosol] + H+ [cytosol] + phosphate [cytosol] + L-proline [cytosol]. L-proline transport via ABC system, periplasmatic, no gene assigned.
- H+ [periplasm] + L-proline [periplasm] → H+ [cytosol] + L-proline [cytosol]. L proline transport in via proton symport, periplasmatic, no gene assigned.
- Sodium [periplasm] + L-proline [periplasm] → Sodium [cytosol] + L-proline [cytosol]. Na+/Proline-L Symporter, periplasmatic, no gene assigned.
- Pyruvate [extracellular space] ⇌ Pyruvate [periplasm]. pyruvate diffusion extracellular to periplasm, no gene assigned.
- Raffinose [extracellular space] ⇌ Raffinose [periplasm]. Raffinose diffusion extracellular to periplasm, no gene assigned.
- ATP [cytosol] + H2O [cytosol] + Raffinose [periplasm] → ADP [cytosol] + H+ [cytosol] + phosphate [cytosol] + Raffinose [cytosol]. raffinose transport via ABC system (import), periplasmatic, no gene assigned.
- D-ribose [extracellular space] ⇌ D-ribose [periplasm]. D-ribose diffusion extracellular to periplasm, no gene assigned.
- ATP [cytosol] + H2O [cytosol] + D-ribose [periplasm] → ADP [cytosol] + H+ [cytosol] + phosphate [cytosol] + D-ribose [cytosol]. D-ribose transport via ABC system, periplasmatic (EC 3.6.3.17), no gene assigned.
- ATP [cytosol] + H2O [cytosol] + D-ribose [cytosol] → ADP [cytosol] + H+ [cytosol] + phosphate [cytosol] + D-ribose [periplasm]. D-ribose transport out via ABC system, periplasmatic, no gene assigned.
- L-Rhamnose [extracellular space] ⇌ L-Rhamnose [periplasm]. L-Rhamnose diffusion extracellular to periplasm, no gene assigned.
- H+ [periplasm] + L-Rhamnose [periplasm] ⇌ H+ [cytosol] + L-Rhamnose [cytosol]. L-rhamnose transport via proton symport, periplasmatic, no gene assigned.
- Salicin [extracellular space] ⇌ Salicin [periplasm]. Salicin diffusion extracellular to periplasm, no gene assigned.
- Phosphoenolpyruvate [cytosol] + Salicin [periplasm] → Pyruvate [cytosol] + Salicin 6-phosphate [cytosol]. salicin transport via PEP:Pyr PTS, periplasmatic, no gene assigned.
- D-glucitol [extracellular space] ⇌ D-glucitol [periplasm]. D-glucitol diffusion extracellular to periplasm, no gene assigned.
- Phosphoenolpyruvate [cytosol] + D-glucitol [periplasm] → Pyruvate [cytosol] + D-Sorbitol 6-phosphate [cytosol]. D sorbitol transport via PEPPyr PTS, periplasmatic, no gene assigned.
- selenite [extracellular space] ⇌ selenite [periplasm]. selenite diffusion extracellular to periplasm, no gene assigned.
- selenate [extracellular space] ⇌ selenate [periplasm]. selenate diffusion extracellular to periplasm, no gene assigned.
- D-serine [extracellular space] ⇌ D-serine [periplasm]. D-serine diffusion extracellular to periplasm, no gene assigned.
- H+ [periplasm] + D-serine [periplasm] ⇌ H+ [cytosol] + D-serine [cytosol]. d_Serine transport via proton symport, periplasmatic, no gene assigned.
- L-serine [extracellular space] ⇌ L-serine [periplasm]. L-serine diffusion extracellular to periplasm, no gene assigned.
- H+ [periplasm] + L-serine [periplasm] → H+ [cytosol] + L-serine [cytosol]. Major Facilitator (Mfs) Tcdb:2.A.18.8.1, periplasmatic, no gene assigned.
- L-serine [periplasm] ⇌ L-serine [cytosol]. Major Facilitator (Mfs) Tcdb:2.A.1.44.1, periplasmatic, no gene assigned.
- Siroheme [extracellular space] ⇌ Siroheme [periplasm]. Siroheme diffusion extracellular to periplasm, no gene assigned.
- ATP [cytosol] + H2O [cytosol] + Siroheme [periplasm] → ADP [cytosol] + H+ [cytosol] + phosphate [cytosol] + Siroheme [cytosol]. Siroheme transport via ABC system, periplasmatic, no gene assigned.
- sulfate [extracellular space] ⇌ sulfate [periplasm]. sulfate diffusion extracellular to periplasm, no gene assigned.
- H+ [periplasm] + sulfate [periplasm] ⇌ H+ [cytosol] + sulfate [cytosol]. sulfate transport in via proton symport, periplasmatic, no gene assigned.
- ATP [cytosol] + H2O [cytosol] + sulfate [periplasm] → ADP [cytosol] + H+ [cytosol] + phosphate [cytosol] + sulfate [cytosol]. sulfate transport via ABC system, periplasmatic (EC 3.6.3.25), no gene assigned.
- Spermidine [extracellular space] ⇌ Spermidine [periplasm]. Spermidine diffusion extracellular to periplasm, no gene assigned.
- ATP [cytosol] + H2O [cytosol] + Spermidine [periplasm] → ADP [cytosol] + H+ [cytosol] + phosphate [cytosol] + Spermidine [cytosol]. spermidine transport via ABC system, periplasmatic (EC 3.6.3.31), no gene assigned.
- Spermidine [cytosol] → Spermidine [periplasm]. spermidine excretion (cytosol to extracellular), periplasmatic, no gene assigned.
- Stachyose [extracellular space] ⇌ Stachyose [periplasm]. Stachyose diffusion extracellular to periplasm, no gene assigned.
- ATP [cytosol] + H2O [cytosol] + Stachyose [periplasm] → ADP [cytosol] + H+ [cytosol] + phosphate [cytosol] + Stachyose [cytosol]. stachyose transport via ABC system (import), periplasmatic, no gene assigned.
- Succinate [extracellular space] ⇌ Succinate [periplasm]. Succinate diffusion extracellular to periplasm, no gene assigned.
- 2 H+ [periplasm] + Succinate [periplasm] → 2 H+ [cytosol] + Succinate [cytosol]. succinate transport via proton symport (2 H), periplasmatic, no gene assigned.
- Succinate [cytosol] ⇌ Succinate [periplasm]. Succinate transport via diffusion, periplasmatic, no gene assigned.
- 3 H+ [periplasm] + Succinate [periplasm] → 3 H+ [cytosol] + Succinate [cytosol]. Succintate transport via proton symport (3 H), periplasmatic, no gene assigned.
- Sucrose [extracellular space] ⇌ Sucrose [periplasm]. Sucrose diffusion extracellular to periplasm, no gene assigned.
- Phosphoenolpyruvate [cytosol] + Sucrose [periplasm] → Pyruvate [cytosol] + Sucrose 6-phosphate [cytosol]. sucrose transport via PEP:Pyr PTS, periplasmatic, no gene assigned.
- sulfoacetate [extracellular space] ⇌ sulfoacetate [periplasm]. sulfoacetate diffusion extracellular to periplasm, no gene assigned.
- ATP [cytosol] + H2O [cytosol] + sulfoacetate [periplasm] → ADP [cytosol] + H+ [cytosol] + phosphate [cytosol] + sulfoacetate [cytosol]. sulfoacetate transport via ABC system, periplasmatic, no gene assigned.
- Taurine [extracellular space] ⇌ Taurine [periplasm]. Taurine diffusion extracellular to periplasm, no gene assigned.
- ATP [cytosol] + H2O [cytosol] + Taurine [periplasm] → ADP [cytosol] + H+ [cytosol] + phosphate [cytosol] + Taurine [cytosol]. taurine transport via ABC system, periplasmatic (EC 3.6.3.36), no gene assigned.
- taurocholate [extracellular space] ⇌ taurocholate [periplasm]. Taurocholate diffusion extracellular to periplasm, no gene assigned.
- taurochenodeoxycholate [extracellular space] ⇌ taurochenodeoxycholate [periplasm]. taurochenodeoxycholate diffusion extracellular to periplasm, no gene assigned.
- Taurodeoxycholic acid [extracellular space] ⇌ Taurodeoxycholic acid [periplasm]. Taurodeoxycholic acid diffusion extracellular to periplasm, no gene assigned.
- Thiamin [extracellular space] ⇌ Thiamin [periplasm]. Thiamin diffusion extracellular to periplasm, no gene assigned.
- ATP [cytosol] + H2O [cytosol] + Thiamin [periplasm] → ADP [cytosol] + H+ [cytosol] + phosphate [cytosol] + Thiamin [cytosol]. thiamine transport via ABC system, periplasmatic, no gene assigned.
- Trehalose [extracellular space] ⇌ Trehalose [periplasm]. Trehalose diffusion extracellular to periplasm, no gene assigned.
- Phosphoenolpyruvate [cytosol] + Trehalose [periplasm] → Pyruvate [cytosol] + alpha,alpha-Trehalose 6-phosphate [cytosol]. trehalose transport via PEP:Pyr PTS, periplasmatic (EC 2.7.1.69), no gene assigned.
- L-tryptophan [extracellular space] ⇌ L-tryptophan [periplasm]. L-tryptophan diffusion extracellular to periplasm, no gene assigned.
- H+ [periplasm] + L-tryptophan [periplasm] ⇌ H+ [cytosol] + L-tryptophan [cytosol]. L-tryptophan reversible transport via proton symport, periplasmatic, no gene assigned.
- thiosulfate(2-) [extracellular space] ⇌ thiosulfate(2-) [periplasm]. thiosulfate(2-) diffusion extracellular to periplasm, no gene assigned.
- ATP [cytosol] + H2O [cytosol] + thiosulfate(2-) [periplasm] → ADP [cytosol] + H+ [cytosol] + phosphate [cytosol] + thiosulfate(2-) [cytosol]. thiosulfate transport via ABC system, periplasmatic (EC 3.6.3.25), no gene assigned.
- tetradecanoate (n-C14:0) [extracellular space] ⇌ tetradecanoate (n-C14:0) [periplasm]. tetradecanoate (n-C14:0) diffusion extracellular to periplasm, no gene assigned.
- H+ [periplasm] + tetradecanoate (n-C14:0) [periplasm] → H+ [cytosol] + tetradecanoate (n-C14:0) [cytosol]. Tetradecanoate transport via proton symport, periplasmatic, no gene assigned.
- L-tyrosine [extracellular space] ⇌ L-tyrosine [periplasm]. L-tyrosine diffusion extracellular to periplasm, no gene assigned.
- H+ [periplasm] + L-tyrosine [periplasm] ⇌ H+ [cytosol] + L-tyrosine [cytosol]. L-tyrosine reversible transport via proton symport, periplasmatic, no gene assigned.
- uracil [extracellular space] ⇌ uracil [periplasm]. uracil diffusion extracellular to periplasm, no gene assigned.
- H+ [periplasm] + uracil [periplasm] → H+ [cytosol] + uracil [cytosol]. uracil transport in via proton symport, periplasmatic, no gene assigned.
- Urea [extracellular space] ⇌ Urea [periplasm]. Urea diffusion extracellular to periplasm, no gene assigned.
- Urea [periplasm] ⇌ Urea [cytosol]. Urea Transport via Facilitate Diffusion, periplasmatic, no gene assigned.
- L-valine [extracellular space] ⇌ L-valine [periplasm]. L-valine diffusion extracellular to periplasm, no gene assigned.
- ATP [cytosol] + H2O [cytosol] + L-valine [periplasm] → ADP [cytosol] + H+ [cytosol] + phosphate [cytosol] + L-valine [cytosol]. L-valine transport via ABC system, periplasmatic, no gene assigned.
- H+ [periplasm] + L-valine [periplasm] ⇌ H+ [cytosol] + L-valine [cytosol]. L-valine reversible transport via proton symport, periplasmatic, no gene assigned.
- Sodium [periplasm] + L-valine [periplasm] → Sodium [cytosol] + L-valine [cytosol]. L-Valine Transport in via Sodium Symport, periplasmatic, no gene assigned.
- Xanthine [extracellular space] ⇌ Xanthine [periplasm]. Xanthine diffusion extracellular to periplasm, no gene assigned.
- H+ [periplasm] + Xanthine [periplasm] → H+ [cytosol] + Xanthine [cytosol]. xanthine transport in via proton symport, periplasmatic, no gene assigned.
- aldehydo-D-xylose [extracellular space] ⇌ aldehydo-D-xylose [periplasm]. aldehydo-D-xylose diffusion extracellular to periplasm, no gene assigned.
- ATP [cytosol] + H2O [cytosol] + aldehydo-D-xylose [periplasm] → ADP [cytosol] + H+ [cytosol] + phosphate [cytosol] + aldehydo-D-xylose [cytosol]. D-xylose transport via ABC system, periplasmatic, no gene assigned.
- aldehydo-D-xylose [periplasm] ⇌ aldehydo-D-xylose [cytosol]. D-Xylose Reversible Transport, periplasmatic, no gene assigned.